Organism: Homo sapiens

Components:
1. HYKK (Hydroxylysine kinase, UniProt A2RU49)
2. SMS (Spermine synthase, UniProt P52788)
3. LAGE3 (EKC/KEOPS complex subunit LAGE3, UniProt Q14657)
4. NUP43 (Nucleoporin Nup43, UniProt Q8NFH3)
5. TP53RK (EKC/KEOPS complex subunit TP53RK, UniProt Q96S44)
6. GON7 (EKC/KEOPS complex subunit GON7, UniProt Q9BXV9)
7. OSGEP (tRNA N6-adenosine threonylcarbamoyltransferase, UniProt Q9NPF4)
8. DDX4 (Probable ATP-dependent RNA helicase DDX4, UniProt Q9NQI0)
9. TPRKB (EKC/KEOPS complex subunit TPRKB, UniProt Q9Y3C4)
10. AMMECR1 (Nuclear protein AMMECR1, UniProt Q9Y4X0)

hu.MAP: huMAP3_11762.1
Evidence: machine learning method evidence used in automatic assertion (ECO:0008004)

Complex: Predicted complex AMMECR1-DDX4-GON7-HYKK and others
Complex Portal accession: CPX-13184